MapMan bin: Amino acid metabolism > shikimate group amino acid biosynthesis > tryptophan > anthranilate synthase heterodimer
Species: Beta vulgaris subsp. vulgaris
Database: MapMan bin assignment (MapMan store resource 534)
Identifier: 4.5.3.1
Parent bin: Amino acid metabolism > shikimate group amino acid biosynthesis > tryptophan
Child terms with annotated genes: Amino acid metabolism > shikimate group amino acid biosynthesis > tryptophan > anthranilate synthase heterodimer > subunit alpha (2); Amino acid metabolism > shikimate group amino acid biosynthesis > tryptophan > anthranilate synthase heterodimer > subunit beta (2)

Amino acid metabolism > shikimate group amino acid biosynthesis > tryptophan > anthranilate synthase heterodimer > subunit alpha (2):
bv7_172430_daui, bv7_172410_wkeg

Amino acid metabolism > shikimate group amino acid biosynthesis > tryptophan > anthranilate synthase heterodimer > subunit beta (2):
- bv3_065460_jnkx
- bv5_098530_dknx
